# Folate biosynthesis - Saccharolobus sp. A20
KEGG pathway sula00790
Organism: Saccharolobus sp. A20 (Prokaryotes > Archaea > Thermoproteota > Saccharolobus)
Projected from a reference pathway through KEGG orthologs, so not all of it need apply to this organism.
Class: Metabolism > Metabolism of cofactors and vitamins

[Molybdenum cofactor biosynthesis, GTP => molybdenum cofactor (module M00880, complete in this genome)]
Step 1: GTP => (8S)-3',8-Cyclo-7,8-dihydroguanosine 5'-triphosphate. GTP + S-Adenosyl-L-methionine + Reduced acceptor <=> (8S)-3',8-Cyclo-7,8-dihydroguanosine 5'-triphosphate + 5'-Deoxyadenosine + L-Methionine + Acceptor (R09394, EC 4.1.99.22). Catalysed by GTP 3',8-cyclase: BFU36_04020.
Step 2: (8S)-3',8-Cyclo-7,8-dihydroguanosine 5'-triphosphate => Precursor Z. (8S)-3',8-Cyclo-7,8-dihydroguanosine 5'-triphosphate + H2O <=> Precursor Z + Diphosphate (R11372, EC 4.6.1.17). Catalysed by cyclic pyranopterin monophosphate synthase: BFU36_02185.
Step 3: Precursor Z => Molybdopterin. Precursor Z + 2 Thiocarboxy-[sulfur-carrier protein] <=> Molybdopterin + 2 Sulfur-carrier protein (R09395, EC 2.8.1.12). Catalysed by MoaE-MoaD fusion protein: BFU36_10650.
Step 4: Molybdopterin => Adenylated molybdopterin. ATP + Molybdopterin <=> Diphosphate + Adenylated molybdopterin (R09726, EC 2.7.7.75). Catalysed by molybdopterin adenylyltransferase: BFU36_05750.
Step 5: Adenylated molybdopterin => Molybdoenzyme molybdenum cofactor. Adenylated molybdopterin + Molybdate <=> Molybdoenzyme molybdenum cofactor + AMP + H2O (R09735, EC 2.10.1.1). Catalysed by molybdopterin molybdotransferase: BFU36_02685.

[PreQ1 biosynthesis, GTP => 7-Aminomethyl-7-deazaguanine (module M00988, partly present)]
Step 1: GTP => Formamidopyrimidine nucleoside triphosphate. GTP + H2O <=> Formamidopyrimidine nucleoside triphosphate (R00428, EC 3.5.4.16). Catalysed by GTP cyclohydrolase IA: BFU36_04010.
Step 2: Formamidopyrimidine nucleoside triphosphate => 2,5-Diaminopyrimidine nucleoside triphosphate. Formamidopyrimidine nucleoside triphosphate + H2O <=> 2,5-Diaminopyrimidine nucleoside triphosphate + Formate (R05046, EC 3.5.4.16). Catalysed by GTP cyclohydrolase IA: BFU36_04010.
Step 3: 2,5-Diaminopyrimidine nucleoside triphosphate <=> 2,5-Diamino-6-(5'-triphosphoryl-3',4'-trihydroxy-2'-oxopentyl)-amino-4-oxopyrimidine (R05048, EC 3.5.4.16). Catalysed by GTP cyclohydrolase IA: BFU36_04010.
Step 4: 2,5-Diamino-6-(5'-triphosphoryl-3',4'-trihydroxy-2'-oxopentyl)-amino-4-oxopyrimidine => 7,8-Dihydroneopterin 3'-triphosphate. 7,8-Dihydroneopterin 3'-triphosphate + H2O <=> 2,5-Diamino-6-(5'-triphosphoryl-3',4'-trihydroxy-2'-oxopentyl)-amino-4-oxopyrimidine (R04639, EC 3.5.4.16). Catalysed by GTP cyclohydrolase IA: BFU36_04010.
Step 5: 7,8-Dihydroneopterin 3'-triphosphate => 6-Carboxy-5,6,7,8-tetrahydropterin. Reaction R09959. No gene is listed for this step.
Step 6: 6-Carboxy-5,6,7,8-tetrahydropterin => 7-Carboxy-7-carbaguanine. 6-Carboxy-5,6,7,8-tetrahydropterin <=> 7-Carboxy-7-carbaguanine + Ammonia (R10002, EC 4.3.99.3). Catalysed by 7-carboxy-7-deazaguanine synthase: BFU36_02905.
Step 7: 7-Carboxy-7-carbaguanine => 7-Cyano-7-carbaguanine. 2 ATP + Ammonia + 7-Carboxy-7-carbaguanine <=> 2 AMP + 2 Diphosphate + 7-Cyano-7-carbaguanine (R09978, EC 6.3.4.20). Catalysed by 7-cyano-7-deazaguanine synthase: BFU36_05770.
Step 8: 7-Cyano-7-carbaguanine => 7-Aminomethyl-7-carbaguanine. Reaction R07605. No gene is listed for this step.

[Further reactions]
  6-(Hydroxymethyl)-7,8-dihydropterin => 6-Hydroxymethyl-7,8-dihydropterin diphosphate. ATP + 6-(Hydroxymethyl)-7,8-dihydropterin <=> AMP + 6-Hydroxymethyl-7,8-dihydropterin diphosphate (R03503, EC 2.7.6.3). Catalysed by 2-amino-4-hydroxy-6-hydroxymethyldihydropteridine diphosphokinase: BFU36_10720.
  4a-Hydroxytetrahydrobiopterin => Dihydrobiopterin. 4a-Hydroxytetrahydrobiopterin <=> Dihydrobiopterin + H2O (R04734, EC 4.2.1.96). Catalysed by 4a-hydroxytetrahydrobiopterin dehydratase: BFU36_09850.
  Molybdoenzyme molybdenum cofactor => Guanylyl molybdenum cofactor. Molybdoenzyme molybdenum cofactor + GTP <=> Guanylyl molybdenum cofactor + Diphosphate (R11581, EC 2.7.7.77). Catalysed by molybdenum cofactor guanylyltransferase: BFU36_02680.
  Molybdoenzyme molybdenum cofactor => Cytidylyl molybdenum cofactor. Molybdoenzyme molybdenum cofactor + CTP <=> Cytidylyl molybdenum cofactor + Diphosphate (R11582, EC 2.7.7.76). Catalysed by molybdenum cofactor cytidylyltransferase: BFU36_10825.
  5,6,7,8-Tetrahydromethanopterin => Tetrahydrosarcinapterin. ATP + 5,6,7,8-Tetrahydromethanopterin + L-Glutamate <=> ADP + Orthophosphate + Tetrahydrosarcinapterin (R09594, EC 6.3.2.33). Catalysed by tetrahydromethanopterin:alpha-L-glutamate ligase: BFU36_10505.
  5-Phospho-alpha-D-ribose 1-diphosphate + 4-Hydroxybenzoate => 4-(beta-D-Ribofuranosyl)phenol 5'-phosphate. 5-Phospho-alpha-D-ribose 1-diphosphate + 4-Hydroxybenzoate <=> 4-(beta-D-Ribofuranosyl)phenol 5'-phosphate + CO2 + Diphosphate (R11102, EC 2.4.2.54). Catalysed by beta-ribofuranosylaminobenzene 5'-phosphate synthase: BFU36_03980.

[Modules complete in this genome]
  Molybdenum cofactor biosynthesis, GTP => molybdenum cofactor (M00880)
